Organism: Taphrina deformans PYCC 5710. Proteins placed by automatic annotation (unreviewed entries).

Member: sphingolipid 4-desaturase (EC 1.14.19.17). Genes: TAPDE_005012 (R4XFN8)
  an N-acylsphinganine + 2 Fe(II)-[cytochrome b5] + O2 + 2 H(+) = an N-acylsphing-4-enine + 2 Fe(III)-[cytochrome b5] + 2 H2O [RHEA:46544]
Other members. Genes: TAPDE_002581 (R4X9W4), TAPDE_003781 (R4XGC1)

Pathway: sphingolipid metabolism (lipid metabolism) in Taphrina deformans PYCC 5710.
